A KEGG organism pathway
Organism: Pseudodesulfovibrio portus (Prokaryotes > Bacteria > Thermodesulfobacteriota > Pseudodesulfovibrio)
Genes are placed on KEGG's reference pathway by orthology. The organism may not use every step.

[Reaction sequence 1 (genes listed for only part of it)]
Step 1: CO2 + D-Ribulose 1,5-bisphosphate => 3-Phospho-D-glycerate. Reaction R00024. No gene is listed for this step.
Step 2: 3-Phospho-D-glycerate => 3-Phospho-D-glyceroyl phosphate. ATP + 3-Phospho-D-glycerate <=> ADP + 3-Phospho-D-glyceroyl phosphate (R01512, EC 2.7.2.3). Catalysed by phosphoglycerate kinase: pgk (JCM14722_01950).
Step 3: 3-Phospho-D-glyceroyl phosphate => D-Glyceraldehyde 3-phosphate. D-Glyceraldehyde 3-phosphate + Orthophosphate + NAD+ <=> 3-Phospho-D-glyceroyl phosphate + NADH + H+ (R01061, EC 1.2.1.12). Catalysed by glyceraldehyde 3-phosphate dehydrogenase (phosphorylating): JCM14722_15100, gap-2 (JCM14722_00990).
Step 4: D-Glyceraldehyde 3-phosphate <=> Glycerone phosphate (R01015, EC 5.3.1.1). Catalysed by triosephosphate isomerase (TIM): tpiA (JCM14722_01960).
Step 5: D-Glyceraldehyde 3-phosphate + Glycerone phosphate => D-Fructose 1,6-bisphosphate. D-Fructose 1,6-bisphosphate <=> Glycerone phosphate + D-Glyceraldehyde 3-phosphate (R01068, EC 4.1.2.13). Catalysed by fructose-bisphosphate aldolase, class II: JCM14722_11810; fructose-bisphosphate aldolase, class I: aroA'_2 (JCM14722_16700).
Step 6: D-Fructose 1,6-bisphosphate => D-Fructose 6-phosphate. D-Fructose 1,6-bisphosphate + H2O <=> D-Fructose 6-phosphate + Orthophosphate (R00762, EC 3.1.3.11). Catalysed by fructose-1,6-bisphosphatase II: glpX (JCM14722_19520); fructose-1,6-bisphosphatase I: fbp (JCM14722_00230).
Step 7: D-Fructose 6-phosphate + D-Glyceraldehyde 3-phosphate <=> D-Erythrose 4-phosphate + D-Xylulose 5-phosphate (R01067, EC 2.2.1.1). Catalysed by transketolase: tkt (JCM14722_19530), JCM14722_05320, tktB (JCM14722_05330).
Step 8: D-Erythrose 4-phosphate + Glycerone phosphate => Sedoheptulose 1,7-bisphosphate. Sedoheptulose 1,7-bisphosphate <=> Glycerone phosphate + D-Erythrose 4-phosphate (R01829, EC 4.1.2.13). Catalysed by fructose-bisphosphate aldolase, class II: JCM14722_11810; fructose-bisphosphate aldolase, class I: aroA'_2.
Step 9: From the product of step 7: D-Erythrose 4-phosphate + D-Fructose 6-phosphate => Sedoheptulose 7-phosphate + D-Glyceraldehyde 3-phosphate. Sedoheptulose 7-phosphate + D-Glyceraldehyde 3-phosphate <=> D-Erythrose 4-phosphate + D-Fructose 6-phosphate (R08575, EC 2.2.1.2). Catalysed by transaldolase: JCM14722_14230.
Step 10: From the product of step 8: Sedoheptulose 1,7-bisphosphate => Sedoheptulose 7-phosphate. Reaction R01845. No gene is listed for this step.
Step 11: Sedoheptulose 7-phosphate + D-Glyceraldehyde 3-phosphate <=> D-Ribose 5-phosphate + D-Xylulose 5-phosphate (R01641, EC 2.2.1.1). Catalysed by transketolase: tkt, JCM14722_05320, tktB.
Step 12: D-Ribose 5-phosphate <=> D-Ribulose 5-phosphate (R01056, EC 5.3.1.6). Catalysed by ribose 5-phosphate isomerase B: JCM14722_19540.
Step 13: From the product of step 11: D-Xylulose 5-phosphate => D-Ribulose 5-phosphate. D-Ribulose 5-phosphate <=> D-Xylulose 5-phosphate (R01529, EC 5.1.3.1). Catalysed by ribulose-phosphate 3-epimerase: rpe (JCM14722_28830).
Step 14: D-Ribulose 5-phosphate => D-Ribulose 1,5-bisphosphate. Reaction R01523. No gene is listed for this step.

[Further reactions]
  (S)-Malate <=> Pyruvate + CO2. (S)-Malate + NADP+ <=> Pyruvate + CO2 + NADPH + H+ (R00216, EC 1.1.1.40). Catalysed by malate dehydrogenase (oxaloacetate-decarboxylating)(NADP+): JCM14722_15420, JCM14722_09120.

This pathway is Carbon fixation in photosynthetic organisms - Pseudodesulfovibrio portus.
KEGG pathway ppor00710
Class: Metabolism > Energy metabolism
